# RNA processing > organelle machinery > pre-mRNA splicing > mitochondrial RNA splicing > group-II intron splicing > splicing factor (mTERF)

Organism: Cardamine hirsuta
Source: MapMan bin assignment (PLAZA 5.0)

Genes assigned to this bin (1):
- CARHR139180

Identifier: 16.11.4.2.1.5
Parent bin: RNA processing > organelle machinery > pre-mRNA splicing > mitochondrial RNA splicing > group-II intron splicing
